Pyrimidine metabolism - Candidatus Competibacteraceae bacterium Lyne_18-Q3-R50-59_BATAC.383_cln
KEGG pathway cbly00240
Organism: Candidatus Competibacteraceae bacterium Lyne_18-Q3-R50-59_BATAC.383_cln (Prokaryotes > Bacteria > other Gammaproteobacteria > unclassified Gammaproteobacteria)
The steps and any description are KEGG's general ones. This genome's genes are matched to them by orthology.
Only part of this genome's gene assignments is listed here.
Class: Metabolism > Nucleotide metabolism

Pyrimidine deoxyribonucleotide biosynthesis, UDP => dTTP (module M00938, partly present)
Step 1: UDP => dUDP. Reaction R02018.
Step 2: dUDP <=> dUTP. ATP + dUDP <=> ADP + dUTP (R02331, EC 2.7.4.6). Catalysed by nucleoside-diphosphate kinase: ndk (IPM89_09395).
Step 3: dUTP => dUMP. dUTP + H2O <=> dUMP + Diphosphate (R02100, EC 3.6.1.23). Catalysed by dUTP diphosphatase: dut (IPM89_11580).
Step 4: dUMP => dTMP. dUMP + 5,10-Methylenetetrahydrofolate <=> Dihydrofolate + dTMP (R02101, EC 2.1.1.45). Catalysed by thymidylate synthase: thyA (IPM89_13910).
Step 5: dTMP => dTDP. Reaction R02094.
Step 6: dTDP <=> dTTP. ATP + dTDP <=> ADP + dTTP (R02093, EC 2.7.4.6). Catalysed by nucleoside-diphosphate kinase: ndk.

Pyrimidine ribonucleotide biosynthesis, UMP => UDP/UTP,CDP/CTP (module M00052, partly present)
Step 1: UMP <=> UDP. ATP + UMP <=> ADP + UDP (R00158, EC 2.7.4.22). Catalysed by uridylate kinase: pyrH (IPM89_07160).
Step 2: UDP <=> UTP. ATP + UDP <=> ADP + UTP (R00156, EC 2.7.4.6). Catalysed by nucleoside-diphosphate kinase: ndk.
Step 3: UTP => CTP. Reaction R00571 or R00573.
Step 4: CTP <=> CDP. ATP + CDP <=> ADP + CTP (R00570, EC 2.7.4.6). Catalysed by nucleoside-diphosphate kinase: ndk.

Further reactions
  L-Glutamine => Carbamoyl phosphate. 2 ATP + L-Glutamine + HCO3- + H2O <=> 2 ADP + Orthophosphate + L-Glutamate + Carbamoyl phosphate (R00575, EC 6.3.5.5). Catalysed by carbamoyl-phosphate synthase large subunit: carB (IPM89_01810); carbamoyl-phosphate synthase small subunit: carA (IPM89_01815).
  Orotate + 5-Phospho-alpha-D-ribose 1-diphosphate <=> Orotidine 5'-phosphate. Orotidine 5'-phosphate + Diphosphate <=> Orotate + 5-Phospho-alpha-D-ribose 1-diphosphate (R01870, EC 2.4.2.10). Catalysed by orotate phosphoribosyltransferase: pyrE (IPM89_13885).
  Orotidine 5'-phosphate => UMP. Orotidine 5'-phosphate <=> UMP + CO2 (R00965, EC 4.1.1.23). Catalysed by orotidine-5'-phosphate decarboxylase: pyrF (IPM89_02120).
  Uracil => UMP. UMP + Diphosphate <=> Uracil + 5-Phospho-alpha-D-ribose 1-diphosphate (R00966, EC 2.4.2.9). Catalysed by pyrimidine operon attenuation protein / uracil phosphoribosyltransferase: pyrR (IPM89_13525).
  UMP => Uridine. UMP + H2O <=> Uridine + Orthophosphate (R00963, EC 3.1.3.5). Catalysed by 5'/3'-nucleotidase: surE (IPM89_12135).
  dUMP => Deoxyuridine. dUMP + H2O <=> Deoxyuridine + Orthophosphate (R02102, EC 3.1.3.5). Catalysed by 5'/3'-nucleotidase: surE.
  dTMP => Thymidine. dTMP + H2O <=> Thymidine + Orthophosphate (R01569, EC 3.1.3.5). Catalysed by 5'/3'-nucleotidase: surE.
  dTTP => dTMP. dTTP + H2O <=> dTMP + Diphosphate (R11323, EC 3.6.1.9, 3.6.1.-). Catalysed by nucleoside triphosphate diphosphatase: mazG (IPM89_10980); nucleoside triphosphate pyrophosphatase: maf (IPM89_10400).
  UTP => UMP. UTP + H2O <=> UMP + Diphosphate (R00662, EC 3.6.1.9, 3.6.1.-). Catalysed by nucleoside triphosphate diphosphatase: mazG; nucleoside triphosphate pyrophosphatase: maf.
  CTP => CMP. CTP + H2O <=> CMP + Diphosphate (R00515, EC 3.6.1.9, 3.6.1.-). Catalysed by nucleoside triphosphate diphosphatase: mazG; nucleoside triphosphate pyrophosphatase: maf.
  CMP => Cytidine. CMP + H2O <=> Cytidine + Orthophosphate (R00511, EC 3.1.3.5). Catalysed by 5'/3'-nucleotidase: surE.
  CMP <=> CDP. ATP + CMP <=> ADP + CDP (R00512, EC 2.7.4.25). Catalysed by CMP/dCMP kinase: IPM89_04255.
  dCDP <=> dCTP. ATP + dCDP <=> ADP + dCTP (R02326, EC 2.7.4.6). Catalysed by nucleoside-diphosphate kinase: ndk.
  dCMP => Deoxycytidine. dCMP + H2O <=> Deoxycytidine + Orthophosphate (R01664, EC 3.1.3.5). Catalysed by 5'/3'-nucleotidase: surE.
  dCMP <=> dCDP. ATP + dCMP <=> ADP + dCDP (R01665, EC 2.7.4.25). Catalysed by CMP/dCMP kinase: IPM89_04255.
  2'-Deoxy-5-hydroxymethylcytidine-5'-diphosphate => 2'-Deoxy-5-hydroxymethylcytidine-5'-triphosphate. 2'-Deoxy-5-hydroxymethylcytidine-5'-diphosphate + ATP <=> 2'-Deoxy-5-hydroxymethylcytidine-5'-triphosphate + ADP (R00139, EC 2.7.4.6). Catalysed by nucleoside-diphosphate kinase: ndk.
  dCTP => dUTP. dCTP + H2O <=> dUTP + Ammonia (R02325, EC 3.5.4.13). Catalysed by dCTP deaminase: dcd (IPM89_10345).
  3'-UMP => Uridine. 3'-UMP + H2O <=> Uridine + Orthophosphate (R01877, EC 3.1.3.6). Catalysed by 5'/3'-nucleotidase: surE.
  3'-CMP => Cytidine. 3'-CMP + H2O <=> Cytidine + Orthophosphate (R02370, EC 3.1.3.6). Catalysed by 5'/3'-nucleotidase: surE.
